L-cysteine biosynthesis in Nocardioides ganghwensis

Class: Amino-acid biosynthesis. Proteins placed by automatic annotation (unreviewed entries).

Sub-pathway: L-cysteine from L-homocysteine and L-serine
Step 1 of 2: cystathionine beta-synthase (EC 4.2.1.22). Genes: EUA07_16670 (A0A4Q2SBI5)
  L-homocysteine + L-serine = L,L-cystathionine + H2O [RHEA:10112]
